MapMan bin: Secondary metabolism > phenolics > flavonoid biosynthesis > chalcones > chalcone synthase activity
Species: Zoysia japonica ssp. nagirizaki
Database: MapMan bin assignment (PLAZA 5.0)
Identifier: 9.2.2.2.1
Parent bin: Secondary metabolism > phenolics > flavonoid biosynthesis > chalcones
Child terms with annotated genes: Secondary metabolism > phenolics > flavonoid biosynthesis > chalcones > chalcone synthase activity > chalcone synthase (CHS) (1)

Secondary metabolism > phenolics > flavonoid biosynthesis > chalcones > chalcone synthase activity > chalcone synthase (CHS) (1):
- Zjn_sc00087.1.g01140.1.am.mk
